WIPI2: predicted functional interactions
Reactome functional interaction network. Organism: Homo sapiens.

WIPI2 has a predicted functional interaction (classifier score) with ATG101 (0.89), ATG2A (0.89), ATG2B (0.98), ATG4C (0.92), ATG7 (0.89), BAG3 (0.91), DNM2 (0.91), MAP1LC3A (0.92), MAP1LC3C (0.92), RB1CC1 (0.92), ULK2 (0.95), VCP (0.89), WDR45 (0.90), WDR45B (0.90).